# Protein modification > phosphorylation > TKL protein kinase superfamily > protein kinase (LRR-I)

Organism: Carpinus fangiana
Source: MapMan bin assignment (PLAZA 5.0)

Genes assigned to this bin (5):
Cfa002574, Cfa006832, Cfa009280, Cfa017500, Cfa020460

Identifier: 18.4.1.1
Parent bin: Protein modification > phosphorylation > TKL protein kinase superfamily
